Organism: Zea mays
Source: MapMan bin assignment (PLAZA 5.0)

Genes assigned to this bin (2):
- LOC107521951 (1-aminocyclopropane-1-carboxylate synthase1)
- Zm00001eb378300

MapMan bin: Enzyme classification > EC_4 lyases > EC_4.4 carbon-sulfur lyase
Identifier: 50.4.4
Parent bin: Enzyme classification > EC_4 lyases
